RNA biosynthesis > RNA polymerase II-dependent transcription > transcription co-activation > MEDIATOR complex > tail module > component MED5/MED24/MED33
Durio zibethinus, MapMan bin assignment (PLAZA 5.0)

Identifier: 15.3.4.4.3.3
Parent bin: RNA biosynthesis > RNA polymerase II-dependent transcription > transcription co-activation > MEDIATOR complex > tail module

Genes assigned to this bin (4):
Duzib212G0930 Duzib211G0420 Duzib133G0974 Duzib138G1867
